Pathway: Oxidative phosphorylation - Mergibacter septicus
KEGG pathway msep00190
Organism: Mergibacter septicus (Prokaryotes > Bacteria > other Gammaproteobacteria > Mergibacter)
The steps and any description are KEGG's general ones. This genome's genes are matched to them by orthology.
Only part of this genome's gene assignments is listed here.
Class: Metabolism > Energy metabolism

[Reactions]
* Succinate + Quinone => Fumarate + Hydroquinone. Quinone + Succinate <=> Hydroquinone + Fumarate (R02164, EC 1.3.5.1). Catalysed by succinate dehydrogenase flavoprotein subunit: CEP49_07125; succinate dehydrogenase iron-sulfur subunit: CEP49_07130; succinate dehydrogenase subunit C: CEP49_07135.

[Other genes on the map]
* CEP49_00615: cytochrome d terminal oxidase subunit 1 [K00425; EC 7.1.1.7]
* cydB (CEP49_00620): cytochrome d ubiquinol oxidase subunit II [K00426; EC 7.1.1.7]
* CEP49_06180: inorganic pyrophosphatase [K01507; EC 3.6.1.1]
* atpA (CEP49_05640): F0F1 ATP synthase subunit alpha [K02111; EC 7.1.2.2, 7.2.2.1]
* atpD (CEP49_05630): F0F1 ATP synthase subunit beta [K02112; EC 7.1.2.2, 7.2.2.1]
* CEP49_05645: F0F1 ATP synthase subunit delta [K02113]
* atpC (CEP49_05625): F-type H+-transporting ATPase subunit epsilon [K02114]
* CEP49_07075: FAD-dependent oxidoreductase [K03885; EC 1.6.5.9]

[Modules complete in this genome]
* F-type ATPase, prokaryotes and chloroplasts (M00157)
